Organism: Pradoshia eiseniae. Proteins placed by automatic annotation (unreviewed entries).

Sub-pathway: D-glyceraldehyde 3-phosphate and glycerone phosphate from D-tagatose 6-phosphate
Step 1 of 2: tagatose-6-phosphate kinase (EC 2.7.1.144). Genes: pfkB (CYL18_01685, A0A2S7N3H5), CYL18_01840 (A0A2S7N3X0)
  D-tagatofuranose 6-phosphate + ATP = D-tagatofuranose 1,6-bisphosphate + ADP + H(+) [RHEA:12420]

Not placed at a step:
Other members. Genes: kbaY (CYL18_01835, A0A2S7N3R3)

Pathway: D-tagatose 6-phosphate degradation (carbohydrate metabolism) in Pradoshia eiseniae.
